L-methionine biosynthesis via salvage pathway in Thiorhodococcus mannitoliphagus

Class: Amino-acid biosynthesis. Proteins placed by automatic annotation (unreviewed entries).

Sub-pathway: L-methionine from S-methyl-5-thio-alpha-D-ribose 1-phosphate
Step 1 of 6: S-methyl-5-thioribose-1-phosphate isomerase (EC 5.3.1.23). Genes: mtnA (G3480_13930, A0A6P1DUF0)
  5-(methylsulfanyl)-alpha-D-ribose 1-phosphate = 5-(methylsulfanyl)-D-ribulose 1-phosphate [RHEA:19989]
  5-deoxy-alpha-D-ribose 1-phosphate = 5-deoxy-D-ribulose 1-phosphate [RHEA:61296]
